# Streptomycin biosynthesis - Butyrivibrio fibrisolvens
KEGG pathway bfi00521
Organism: Butyrivibrio fibrisolvens (Prokaryotes > Bacteria > Clostridia > Butyrivibrio)
Derived from the reference map by orthology, which does not show that the pathway is active here.
Class: Metabolism > Biosynthesis of other secondary metabolites

[Reactions]
dTDP-4-oxo-6-deoxy-D-glucose <=> dTDP-4-dehydro-beta-L-rhamnose (R06514, EC 5.1.3.13). Catalysed by dTDP-4-dehydrorhamnose 3,5-epimerase: CIY_25660, CIY_28130.
dTDP-4-dehydro-beta-L-rhamnose => dTDP-L-rhamnose. dTDP-L-rhamnose + NADP+ <=> dTDP-4-dehydro-beta-L-rhamnose + NADPH + H+ (R02777, EC 1.1.1.133). Catalysed by dTDP-4-dehydrorhamnose reductase: CIY_28190.
D-Glucose 1-phosphate <=> D-Glucose 6-phosphate (R08639, EC 5.4.2.2). Catalysed by phosphoglucomutase: CIY_04690, CIY_10220.
D-Glucose => D-Glucose 6-phosphate. ATP + D-Glucose <=> ADP + D-Glucose 6-phosphate (R00299, EC 2.7.1.2). Catalysed by glucokinase: CIY_06820.
